Organism: Zea mays Ky21
Source: MaizeGDB_E2P2_Ky21 E2P2 pathway table (computationally predicted pathway/genome database)

Steps:
1. 2 L-glutamate + 2 oxidized ferredoxin [iron-sulfur] cluster <=> 2-oxoglutarate + L-glutamine + 2 reduced ferredoxin [iron-sulfur] cluster + 2 H+ (EC 1.4.7.1)
   enzyme: glutamate synthase (ferredoxin), encoded by Zm00031ab343250

Genes (1): Zm00031ab343250

This is the pathway L-glutamate biosynthesis V

Identifier: PWY-4341
Pathway class: L-glutamate Biosynthesis
Evidence in the reference record: computational

Summary (from the reference record of this pathway):
Glutamate synthase (glutamine-oxoglutarate aminotransferase, GOGAT) is an important enzyme involved in ammonia (nitrogen) assimilation. Arabidopsis, like many other plants, has both NADH-dependent and Ferredoxin-dependent GOGAT (Fd-GOGAT). The ferredoxin-dependent GOGAT is the predominant form found in Arabidopsis. There are two genes in Arabidopsis encoding Fd-GOGAT. GLU1 is primarily expressed in the leaves and its expression is induced by light and sucrose, whereas GLU2 is preferentially expressed in roots. GLU1 plays a major role in assimilating the large amount of ammonia released from photorespiration and is also involved in primary nitrogen assimilation in leaves. GLU2 may be involved in primary nitrogen assimilation in roots.
